Organism: Thioalbus denitrificans. Proteins placed by automatic annotation (unreviewed entries).

Sub-pathway: ADP-L-glycero-beta-D-manno-heptose from D-glycero-beta-D-manno-heptose 7-phosphate
Step 1 of 4: D-glycero-beta-D-manno-heptose-7-phosphate kinase (EC 2.7.1.167); D-glycero-beta-D-manno-heptose 1-phosphate adenylyltransferase (EC 2.7.7.70). Genes: hldE (DFQ59_11154, A0A369BWX5)
  D-glycero-beta-D-manno-heptose 7-phosphate + ATP = D-glycero-beta-D-manno-heptose 1,7-bisphosphate + ADP + H(+) [RHEA:27473]
  D-glycero-beta-D-manno-heptose 1-phosphate + ATP + H(+) = ADP-D-glycero-beta-D-manno-heptose + diphosphate [RHEA:27465]
Step 4 of 4: ADP-glyceromanno-heptose 6-epimerase (EC 5.1.3.20). Genes: hldD (DFQ59_11153, A0A369BX16)
  ADP-D-glycero-beta-D-manno-heptose = ADP-L-glycero-beta-D-manno-heptose [RHEA:17577]

Pathway: ADP-L-glycero-beta-D-manno-heptose biosynthesis (nucleotide-sugar biosynthesis) in Thioalbus denitrificans.
